Propanoate degradation in Hydrogenophilus thermoluteolus

Class: Organic acid metabolism. Proteins placed by automatic annotation (unreviewed entries).

Member: aconitate hydratase (EC 4.2.1.3); 2-methylisocitrate dehydratase (EC 4.2.1.99). Genes: HPTL_1714 (A0A2Z6E0G1)
  citrate = D-threo-isocitrate [RHEA:10336]
  (2S,3R)-3-hydroxybutane-1,2,3-tricarboxylate = 2-methyl-cis-aconitate + H2O [RHEA:17941]
